Nucleotides in Rhizobium undicola ORS 992 ATCC 700741
Subsystem of EMBL GEMs Rhizobium undicola ORS 992 ATCC 700741, a genome-scale metabolic model of Rhizobium undicola ORS 992 ATCC 700741. It holds 4 reactions and 3 genes.
The model file names no subsystems; reactions are grouped by the subsystem or pathway that their identifiers have in BiGG, VMH, KEGG or MetaCyc, so a group may be only a fragment of its pathway.

reaction | equation | compartment | EC | gene rule | PMID
ADKd: Adenylate kinase (d form) | DAMP + DATP <-> 2 DADP | cytosol | - | WP_027489081.1 | -
CPK1: Adenylate kinase | CMP + CTP <-> 2 CDP | cytosol | - | WP_027489081.1 | -
CYTK2_1: Adenylate kinase | CTP + DCMP <-> CDP + DCDP | cytosol | - | WP_027489081.1 | -
SADT: Sulfate adenylyltransferase | ATP + H+ + Sulfate -> Adenosine 5'-phosphosulfate + Diphosphate | cytosol | 2.7.7.4 | WP_027487431.1 and WP_027489203.1 | -